# Protein biosynthesis > organelle machinery > mitochondrial ribosome biogenesis > large ribosomal subunit proteome > component bL25m

Organism: Manihot esculenta
Source: MapMan bin assignment (MapMan store resource 540)

Genes assigned to this bin (2):
- LOC110627306 (50S ribosomal protein L25)
- LOC110616770 (50S ribosomal protein L25)

Identifier: 17.6.1.2.23
Parent bin: Protein biosynthesis > organelle machinery > mitochondrial ribosome biogenesis > large ribosomal subunit proteome
